Peptidoglycan biosynthesis in Planktothrix serta PCC 8927

Class: Cell wall biogenesis. Proteins placed by automatic annotation (unreviewed entries).

Member: D-alanine--D-alanine ligase (EC 6.3.2.4). Genes: ddl (PL8927_680047, A0A7Z9BWB7)
  2 D-alanine + ATP = D-alanyl-D-alanine + ADP + phosphate + H(+) [RHEA:11224]
Member: UDP-N-acetylmuramate dehydrogenase (EC 1.3.1.98). Genes: murB (PL8927_220085, A0A7Z9DYG4)
  UDP-N-acetyl-alpha-D-muramate + NADP(+) = UDP-N-acetyl-3-O-(1-carboxyvinyl)-alpha-D-glucosamine + NADPH + H(+) [RHEA:12248]
Member: glutamate racemase (EC 5.1.1.3). Genes: murI (PL8927_600117, A0A7Z9E1B2)
  L-glutamate = D-glutamate [RHEA:12813]
Member: UDP-N-acetylmuramoyl-L-alanine--D-glutamate ligase (EC 6.3.2.9). Genes: murD (PL8927_380022, A0A7Z9BMJ6)
  UDP-N-acetyl-alpha-D-muramoyl-L-alanine + D-glutamate + ATP = UDP-N-acetyl-alpha-D-muramoyl-L-alanyl-D-glutamate + ADP + phosphate + H(+) [RHEA:16429]
Member: UDP-N-acetylglucosamine 1-carboxyvinyltransferase (EC 2.5.1.7). Genes: murA (PL8927_680031, A0A7Z9BQC6)
  phosphoenolpyruvate + UDP-N-acetyl-alpha-D-glucosamine = UDP-N-acetyl-3-O-(1-carboxyvinyl)-alpha-D-glucosamine + phosphate [RHEA:18681]
Member: UDP-N-acetylmuramate--L-alanine ligase (EC 6.3.2.8). Genes: murC (PL8927_220086, A0A7Z9BLI5)
  UDP-N-acetyl-alpha-D-muramate + L-alanine + ATP = UDP-N-acetyl-alpha-D-muramoyl-L-alanine + ADP + phosphate + H(+) [RHEA:23372]
Member: UDP-N-acetylmuramoyl-L-alanyl-D-glutamate--2,6-diaminopimelate ligase (EC 6.3.2.13). Genes: murE (PL8927_690035, A0A7Z9DZF9)
  UDP-N-acetyl-alpha-D-muramoyl-L-alanyl-D-glutamate + meso-2,6-diaminopimelate + ATP = UDP-N-acetyl-alpha-D-muramoyl-L-alanyl-gamma-D-glutamyl-meso-2,6-diaminopimelate + ADP + phosphate + H(+) [RHEA:23676]
Member: peptidoglycan glycosyltransferase (EC 2.4.99.28). Genes: rodA (PL8927_270308, A0A7Z9DW84)
  [GlcNAc-(1->4)-Mur2Ac(oyl-L-Ala-gamma-D-Glu-L-Lys-D-Ala-D-Ala)](n)-di-trans,octa-cis-undecaprenyl diphosphate + beta-D-GlcNAc-(1->4)-Mur2Ac(oyl-L-Ala-gamma-D-Glu-L-Lys-D-Ala-D-Ala)-di-trans,octa-cis-undecaprenyl diphosphate = [GlcNAc-(1->4)-Mur2Ac(oyl-L-Ala-gamma-D-Glu-L-Lys-D-Ala-D-Ala)](n+1)-di-trans,octa-cis-undecaprenyl diphosphate + di-trans,octa-cis-undecaprenyl diphosphate + H(+) [RHEA:23708]
Member: UDP-N-acetylmuramoyl-tripeptide--D-alanyl-D-alanine ligase (EC 6.3.2.10). Genes: murF (PL8927_150007, A0A7Z9DXW5)
  D-alanyl-D-alanine + UDP-N-acetyl-alpha-D-muramoyl-L-alanyl-gamma-D-glutamyl-meso-2,6-diaminopimelate + ATP = UDP-N-acetyl-alpha-D-muramoyl-L-alanyl-gamma-D-glutamyl-meso-2,6-diaminopimeloyl-D-alanyl-D-alanine + ADP + phosphate + H(+) [RHEA:28374]
Member: phospho-N-acetylmuramoyl-pentapeptide-transferase (EC 2.7.8.13). Genes: mraY (PL8927_710054, A0A7Z9BWH4)
  UDP-N-acetyl-alpha-D-muramoyl-L-alanyl-gamma-D-glutamyl-meso-2,6-diaminopimeloyl-D-alanyl-D-alanine + di-trans,octa-cis-undecaprenyl phosphate = di-trans,octa-cis-undecaprenyl diphospho-N-acetyl-alpha-D-muramoyl-L-alanyl-D-glutamyl-meso-2,6-diaminopimeloyl-D-alanyl-D-alanine + UMP [RHEA:28386]
Member: undecaprenyldiphospho-muramoylpentapeptide beta-N-acetylglucosaminyltransferase (EC 2.4.1.227). Genes: murG (PL8927_780204, A0A7Z9C116)
  di-trans,octa-cis-undecaprenyl diphospho-N-acetyl-alpha-D-muramoyl-L-alanyl-D-glutamyl-meso-2,6-diaminopimeloyl-D-alanyl-D-alanine + UDP-N-acetyl-alpha-D-glucosamine = di-trans,octa-cis-undecaprenyl diphospho-[N-acetyl-alpha-D-glucosaminyl-(1->4)]-N-acetyl-alpha-D-muramoyl-L-alanyl-D-glutamyl-meso-2,6-diaminopimeloyl-D-alanyl-D-alanine + UDP + H(+) [RHEA:31227]
Other members. Genes: PL8927_270111 (A0A7Z9BJZ7), PL8927_780199 (A0A7Z9E267), PL8927_830077 (A0A7Z9E5E0), murJ (PL8927_900060, A0A7Z9E5K5)
